A KEGG organism pathway
Organism: Eleginops maclovinus (Patagonian blennie) (Eukaryotes > Animals > Fishes > other Teleostei)
The steps and any description are KEGG's general ones. This genome's genes are matched to them by orthology.

[Reaction sequence 1]
(1) 1-Phosphatidyl-D-myo-inositol => 1-Phosphatidyl-1D-myo-inositol 4-phosphate. ATP + 1-Phosphatidyl-D-myo-inositol <=> ADP + 1-Phosphatidyl-1D-myo-inositol 4-phosphate (R03361, EC 2.7.1.67). Catalysed by phosphatidylinositol 4-kinase A: pi4kaa (134868568), pi4kab (134874157); phosphatidylinositol 4-kinase type 2: pi4k2a (134864353), pi4k2b (134864616); phosphatidylinositol 4-kinase B: pi4kb (134862716), 134874881.
(2) 1-Phosphatidyl-1D-myo-inositol 4-phosphate => 1-Phosphatidyl-D-myo-inositol 4,5-bisphosphate. ATP + 1-Phosphatidyl-1D-myo-inositol 4-phosphate <=> ADP + 1-Phosphatidyl-D-myo-inositol 4,5-bisphosphate (R03469, EC 2.7.1.68). Catalysed by 1-phosphatidylinositol-4-phosphate 5-kinase: 134861735, 134865873, pip5k1ba (134868473), pip5k1ca (134869264), pip5k1bb (134873182), 134875414; phosphatidylinositol-4-phosphate 5-kinase-like protein 1: pip5kl1 (134868424), 134874274.
(3) 1-Phosphatidyl-D-myo-inositol 4,5-bisphosphate => D-myo-Inositol 1,4,5-trisphosphate. 1-Phosphatidyl-D-myo-inositol 4,5-bisphosphate + H2O <=> D-myo-Inositol 1,4,5-trisphosphate + 1,2-Diacyl-sn-glycerol (R03435, EC 3.1.4.11). Catalysed by phosphatidylinositol phospholipase C, gamma-1: plcg1 (134863657), 134869081; phosphatidylinositol phospholipase C, delta: plcd1a (134858178), plcd4a (134860630), 134865598, plcd4b (134867199), 134870532, 134877975; phosphatidylinositol phospholipase C, beta: 134859199, plcb3 (134875837), 134876796, plcb1l (134877086), plcb2 (134881970); phosphatidylinositol phospholipase C, gamma-2: plcg2 (134876246); phosphatidylinositol phospholipase C, epsilon: plce1 (134870736); phosphatidylinositol phospholipase C, zeta: 134883914; phosphatidylinositol phospholipase C, eta: plch2a (134869454), plch1 (134880637), plch2b (134882322).
(4) D-myo-Inositol 1,4,5-trisphosphate => 1D-myo-Inositol 1,3,4,5-tetrakisphosphate. ATP + D-myo-Inositol 1,4,5-trisphosphate <=> ADP + 1D-myo-Inositol 1,3,4,5-tetrakisphosphate (R03433, EC 2.7.1.127). Catalysed by 1D-myo-inositol-triphosphate 3-kinase: itpkb (134876826), itpkcb (134880827), itpka (134881301).

[Reaction sequence 2]
(1) 1D-myo-Inositol 1,3,4,5-tetrakisphosphate => 1D-myo-Inositol 1,3,4-trisphosphate. 1D-myo-Inositol 1,3,4,5-tetrakisphosphate + H2O <=> 1D-myo-Inositol 1,3,4-trisphosphate + Orthophosphate (R03430, EC 3.1.3.56). Catalysed by inositol polyphosphate 5-phosphatase INPP5A: inpp5a (134858611), inpp5l (134873876); inositol polyphosphate 5-phosphatase INPP5J/K: inpp5ja (134868014), inpp5kb (134872105), inpp5jb (134873932), 134880251.
(2) 1D-myo-Inositol 1,3,4-trisphosphate => D-myo-Inositol 3,4-bisphosphate. 1D-myo-Inositol 1,3,4-trisphosphate + H2O <=> D-myo-Inositol 3,4-bisphosphate + Orthophosphate (R03427, EC 3.1.3.57). Catalysed by inositol polyphosphate 1-phosphatase: inpp1 (134882500).
(3) D-myo-Inositol 3,4-bisphosphate => 1D-myo-Inositol 3-phosphate. D-myo-Inositol 3,4-bisphosphate + H2O <=> 1D-myo-Inositol 3-phosphate + Orthophosphate (R04372, EC 3.1.3.66). Catalysed by inositol polyphosphate-4-phosphatase: 134860947, inpp4b (134864346), inpp4aa (134867792), 134876157.
(4) 1D-myo-Inositol 3-phosphate => myo-Inositol. 1D-myo-Inositol 3-phosphate + H2O <=> myo-Inositol + Orthophosphate (R01187, EC 3.1.3.25). Catalysed by myo-inositol-1(or 4)-monophosphatase: 134865715, 134866557, 134883888, 134883889.

[Reaction sequence 3]
(1) 1D-myo-Inositol 1,3,4-trisphosphate => 1D-myo-Inositol 1,3,4,6-tetrakisphosphate. ATP + 1D-myo-Inositol 1,3,4-trisphosphate <=> ADP + 1D-myo-Inositol 1,3,4,6-tetrakisphosphate (R03429, EC 2.7.1.159). Catalysed by inositol-1,3,4-trisphosphate 5/6-kinase / inositol-tetrakisphosphate 1-kinase: 134880236, itpk1b (134881291).
(2) 1D-myo-Inositol 1,3,4,6-tetrakisphosphate => 1D-myo-Inositol 1,3,4,5,6-pentakisphosphate. ATP + 1D-myo-Inositol 1,3,4,6-tetrakisphosphate <=> ADP + 1D-myo-Inositol 1,3,4,5,6-pentakisphosphate (R03478, EC 2.7.1.140). Catalysed by inositol-polyphosphate multikinase: ipmkb (134870322).
(3) 1D-myo-Inositol 1,3,4,5,6-pentakisphosphate => Phytic acid. Phytic acid + ADP <=> 1D-myo-Inositol 1,3,4,5,6-pentakisphosphate + ATP (R05202, EC 2.7.1.158). Catalysed by inositol-pentakisphosphate 2-kinase: ippk (134882750).

[Further reactions]
- 1-Phosphatidyl-D-myo-inositol => Inositol 1-phosphate. 1-Phosphatidyl-D-myo-inositol + H2O <=> Inositol 1-phosphate + 1,2-Diacyl-sn-glycerol (R03332, EC 3.1.4.11, 4.6.1.13). Catalysed by phosphatidylinositol phospholipase C, gamma-1: plcg1, 134869081; 1-phosphatidylinositol phosphodiesterase: 134861833, si:dkey-266f7.9 (134875131); phosphatidylinositol phospholipase C, delta: plcd1a, plcd4a, 134865598, plcd4b, 134870532, 134877975; phosphatidylinositol phospholipase C, beta: 134859199, plcb3, 134876796, plcb1l, plcb2; phosphatidylinositol phospholipase C, gamma-2: plcg2; phosphatidylinositol phospholipase C, epsilon: plce1; phosphatidylinositol phospholipase C, zeta: 134883914; phosphatidylinositol phospholipase C, eta: plch2a, plch1, plch2b.
- Inositol 1-phosphate => myo-Inositol. Inositol 1-phosphate + H2O <=> myo-Inositol + Orthophosphate (R01185, EC 3.1.3.25). Catalysed by myo-inositol-1(or 4)-monophosphatase: 134865715, 134866557, 134883888, 134883889.
- 3-Oxopropanoate => Acetyl-CoA. 3-Oxopropanoate + CoA + NAD+ <=> Acetyl-CoA + CO2 + NADH + H+ (R00705, EC 1.2.1.18, 1.2.1.27). Catalysed by malonate-semialdehyde dehydrogenase (acetylating) / methylmalonate-semialdehyde dehydrogenase: 134877101, aldh6a1 (134881950).
- 3-Oxopropanoate => Acetyl-CoA. 3-Oxopropanoate + CoA + NADP+ <=> Acetyl-CoA + CO2 + NADPH + H+ (R00706, EC 1.2.1.18). Catalysed by malonate-semialdehyde dehydrogenase (acetylating) / methylmalonate-semialdehyde dehydrogenase: 134877101, aldh6a1.
- Glycerone phosphate => D-Glyceraldehyde 3-phosphate. D-Glyceraldehyde 3-phosphate <=> Glycerone phosphate (R01015, EC 5.3.1.1). Catalysed by triosephosphate isomerase (TIM): tpi1b (134861292), 134874513.
- myo-Inositol => D-Glucuronate. myo-Inositol + Oxygen <=> D-Glucuronate + H2O (R01184, EC 1.13.99.1). Catalysed by inositol oxygenase: miox (134882527).
- myo-Inositol => 1-Phosphatidyl-D-myo-inositol. CDP-diacylglycerol + myo-Inositol <=> CMP + 1-Phosphatidyl-D-myo-inositol (R01802, EC 2.7.8.11). Catalysed by CDP-diacylglycerol--inositol 3-phosphatidyltransferase: cdipt (134877889).
- 1-Phosphatidyl-D-myo-inositol => 1-Phosphatidyl-1D-myo-inositol 3-phosphate. ATP + 1-Phosphatidyl-D-myo-inositol <=> ADP + 1-Phosphatidyl-1D-myo-inositol 3-phosphate (R03362, EC 2.7.1.137, 2.7.1.154). Catalysed by phosphatidylinositol 3-kinase: pik3c3 (134872804); phosphatidylinositol-4-phosphate 3-kinase: pik3c2a (134882489), pik3c2g (134882892), pik3c2b (134882929).
- 1-Phosphatidyl-1D-myo-inositol 3-phosphate => 1-Phosphatidyl-D-myo-inositol. 1-Phosphatidyl-1D-myo-inositol 3-phosphate + H2O <=> 1-Phosphatidyl-D-myo-inositol + Orthophosphate (R03363, EC 3.1.3.64, 3.1.3.67). Catalysed by myotubularin: mtm1 (134875806); phosphatidylinositol-3,4,5-trisphosphate 3-phosphatase and dual-specificity protein phosphatase PTEN: 134858761, ptenb (134870375).
- Phosphatidylinositol-3,4,5-trisphosphate => 1-Phosphatidyl-D-myo-inositol 4,5-bisphosphate. Phosphatidylinositol-3,4,5-trisphosphate + H2O <=> 1-Phosphatidyl-D-myo-inositol 4,5-bisphosphate + Orthophosphate (R04513, EC 3.1.3.67). Catalysed by phosphatidylinositol-3,4,5-trisphosphate 3-phosphatase and dual-specificity protein phosphatase PTEN: 134858761, ptenb.
- 1-Phosphatidyl-D-myo-inositol 4,5-bisphosphate => 1-Phosphatidyl-1D-myo-inositol 4-phosphate. 1-Phosphatidyl-D-myo-inositol 4,5-bisphosphate + H2O <=> 1-Phosphatidyl-1D-myo-inositol 4-phosphate + Orthophosphate (R04404, EC 3.1.3.36). Catalysed by inositol polyphosphate 5-phosphatase INPP5B/F: ocrl (134859716), inpp5b (134862180); inositol polyphosphate 5-phosphatase INPP5E: inpp5e (134873609); synaptojanin: synj1 (134871992).
- 1-Phosphatidyl-1D-myo-inositol 4-phosphate => 1-Phosphatidyl-1D-myo-inositol 3,4-bisphosphate. ATP + 1-Phosphatidyl-1D-myo-inositol 4-phosphate <=> ADP + 1-Phosphatidyl-1D-myo-inositol 3,4-bisphosphate (R05795, EC 2.7.1.154). Catalysed by phosphatidylinositol-4-phosphate 3-kinase: pik3c2a, pik3c2g, pik3c2b.
- 1-Phosphatidyl-1D-myo-inositol 3,4-bisphosphate => 1-Phosphatidyl-1D-myo-inositol 3-phosphate. 1-Phosphatidyl-1D-myo-inositol 3,4-bisphosphate + H2O <=> 1-Phosphatidyl-1D-myo-inositol 3-phosphate + Orthophosphate (R07299, EC 3.1.3.66). Catalysed by inositol polyphosphate-4-phosphatase: 134860947, inpp4b, inpp4aa, 134876157.
- 1-Phosphatidyl-1D-myo-inositol 3-phosphate => 1-Phosphatidyl-1D-myo-inositol 3,5-bisphosphate. ATP + 1-Phosphatidyl-1D-myo-inositol 3-phosphate <=> ADP + 1-Phosphatidyl-1D-myo-inositol 3,5-bisphosphate (R05802, EC 2.7.1.150). Catalysed by 1-phosphatidylinositol-3-phosphate 5-kinase: pikfyve (134867049).
- 1-Phosphatidyl-1D-myo-inositol 3,5-bisphosphate => 1-Phosphatidyl-1D-myo-inositol 5-phosphate. 1-Phosphatidyl-1D-myo-inositol 3,5-bisphosphate + H2O <=> 1-Phosphatidyl-1D-myo-inositol 5-phosphate + Orthophosphate (R10928, EC 3.1.3.95). Catalysed by myotubularin: mtm1; myotubularin-related protein 1/2: mtmr2 (134871918), 134875718; myotubularin-related protein 3/4: mtmr4 (134872280), mtmr3 (134873389); myotubularin-related protein 6/7/8: mtmr7a (134860337), 134864251, mtmr6 (134883841); myotubularin-related protein 14: mtmr14 (134882589).
- 1-Phosphatidyl-1D-myo-inositol 5-phosphate => 1-Phosphatidyl-D-myo-inositol 4,5-bisphosphate. ATP + 1-Phosphatidyl-1D-myo-inositol 5-phosphate <=> ADP + 1-Phosphatidyl-D-myo-inositol 4,5-bisphosphate (R05803, EC 2.7.1.149). Catalysed by 1-phosphatidylinositol-5-phosphate 4-kinase: 134864606, pip4k2ca (134865457), 134883297, pip4k2aa (134883982).
- 1-Phosphatidyl-D-myo-inositol 4,5-bisphosphate => Phosphatidylinositol-3,4,5-trisphosphate. ATP + 1-Phosphatidyl-D-myo-inositol 4,5-bisphosphate <=> ADP + Phosphatidylinositol-3,4,5-trisphosphate (R04545, EC 2.7.1.153). Catalysed by phosphatidylinositol-4,5-bisphosphate 3-kinase catalytic subunit alpha/beta/delta: pik3cd (134863333), 134866128, 134869576, pik3cb (134880313); phosphatidylinositol-4,5-bisphosphate 3-kinase catalytic subunit gamma: si:rp71-17i16.5 (134865602), pik3cg (134879229).
- Phosphatidylinositol-3,4,5-trisphosphate => 1-Phosphatidyl-1D-myo-inositol 3,4-bisphosphate. Phosphatidylinositol-3,4,5-trisphosphate + H2O <=> 1-Phosphatidyl-1D-myo-inositol 3,4-bisphosphate + Orthophosphate (R09827, EC 3.1.3.36, 3.1.3.86). Catalysed by inositol polyphosphate 5-phosphatase INPP5B/F: ocrl, inpp5b; phosphatidylinositol-3,4,5-trisphosphate 5-phosphatase 1: inpp5d (134870160); phosphatidylinositol-3,4,5-trisphosphate 5-phosphatase 2: inppl1b (134859947), inppl1a (134880326); inositol polyphosphate 5-phosphatase INPP5E: inpp5e; synaptojanin: synj1.
- 1-Phosphatidyl-1D-myo-inositol 3,5-bisphosphate => 1-Phosphatidyl-1D-myo-inositol 3-phosphate. 1-Phosphatidyl-1D-myo-inositol 3,5-bisphosphate + H2O <=> 1-Phosphatidyl-1D-myo-inositol 3-phosphate + Orthophosphate (R12124, EC 3.1.3.-). Catalysed by phosphatidylinositol 3,5-bisphosphate 5-phosphatase: fig4a (134877170).
- 1-Phosphatidyl-1D-myo-inositol 4-phosphate => 1-Phosphatidyl-D-myo-inositol. 1-Phosphatidyl-1D-myo-inositol 4-phosphate + H2O <=> 1-Phosphatidyl-D-myo-inositol + Orthophosphate (R11680, EC 3.1.3.-). Catalysed by phosphatidylinositol 4-phosphatase: sacm1lb (134862016), sacm1la (134874578); phosphatidylinositol 4-phosphatase: inpp5f (134859184).
- D-myo-Inositol 1,4,5-trisphosphate => 1D-myo-Inositol 1,4-bisphosphate. D-myo-Inositol 1,4,5-trisphosphate + H2O <=> 1D-myo-Inositol 1,4-bisphosphate + Orthophosphate (R03394, EC 3.1.3.56). Catalysed by inositol polyphosphate 5-phosphatase INPP5A: inpp5a, inpp5l; inositol polyphosphate 5-phosphatase INPP5J/K: inpp5ja, inpp5kb, inpp5jb, 134880251.
- 1D-myo-Inositol 1,4-bisphosphate => myo-Inositol 4-phosphate. 1D-myo-Inositol 1,4-bisphosphate + H2O <=> myo-Inositol 4-phosphate + Orthophosphate (R03393, EC 3.1.3.57). Catalysed by inositol polyphosphate 1-phosphatase: inpp1.
- myo-Inositol 4-phosphate => myo-Inositol. myo-Inositol 4-phosphate + H2O <=> myo-Inositol + Orthophosphate (R01186, EC 3.1.3.25). Catalysed by myo-inositol-1(or 4)-monophosphatase: 134865715, 134866557, 134883888, 134883889.
- D-myo-Inositol 1,4,5-trisphosphate => 1D-myo-Inositol 1,4,5,6-tetrakisphosphate. ATP + D-myo-Inositol 1,4,5-trisphosphate <=> ADP + 1D-myo-Inositol 1,4,5,6-tetrakisphosphate (R05800, EC 2.7.1.151). Catalysed by inositol-polyphosphate multikinase: ipmkb.
- 1D-myo-Inositol 1,4,5,6-tetrakisphosphate => 1D-myo-Inositol 1,3,4,5,6-pentakisphosphate. ATP + 1D-myo-Inositol 1,4,5,6-tetrakisphosphate <=> ADP + 1D-myo-Inositol 1,3,4,5,6-pentakisphosphate (R05801, EC 2.7.1.151). Catalysed by inositol-polyphosphate multikinase: ipmkb.
- 1D-myo-Inositol 1,3,4,5-tetrakisphosphate => D-myo-Inositol 1,4,5-trisphosphate. 1D-myo-Inositol 1,3,4,5-tetrakisphosphate + H2O <=> D-myo-Inositol 1,4,5-trisphosphate + Orthophosphate (R03434, EC 3.1.3.62). Catalysed by multiple inositol-polyphosphate phosphatase / 2,3-bisphosphoglycerate 3-phosphatase: 134858536, 134858630, minpp1b (134870661).
- 1D-myo-Inositol 1,3,4-trisphosphate => 1D-myo-Inositol 1,3,4,5-tetrakisphosphate. ATP + 1D-myo-Inositol 1,3,4-trisphosphate <=> ADP + 1D-myo-Inositol 1,3,4,5-tetrakisphosphate (R03428, EC 2.7.1.159). Catalysed by inositol-1,3,4-trisphosphate 5/6-kinase / inositol-tetrakisphosphate 1-kinase: 134880236, itpk1b.
- Phytic acid => 1-Diphosinositol pentakisphosphate. ATP + Phytic acid <=> ADP + 1-Diphosinositol pentakisphosphate (R05799, EC 2.7.4.24). Catalysed by inositol-hexakisphosphate/diphosphoinositol-pentakisphosphate 1-kinase: ppip5k1a (134862971), ppip5k1b (134876953).
- 1-Diphosinositol pentakisphosphate => 1D-myo-Inositol 1,5-bis(diphosphate) 2,3,4,6-tetrakisphosphate. ATP + 1-Diphosinositol pentakisphosphate <=> ADP + 1D-myo-Inositol 1,5-bis(diphosphate) 2,3,4,6-tetrakisphosphate (R10548, EC 2.7.4.21). Catalysed by inositol-hexakisphosphate 5-kinase: ip6k1 (134882531), ip6k2b (134882615), 134883502.
- Phytic acid => 5-PP-InsP5. ATP + Phytic acid <=> ADP + 5-PP-InsP5 (R09087, EC 2.7.4.21). Catalysed by inositol-hexakisphosphate 5-kinase: ip6k1, ip6k2b, 134883502.
- 5-PP-InsP5 => 1D-myo-Inositol 1,5-bis(diphosphate) 2,3,4,6-tetrakisphosphate. ATP + 5-PP-InsP5 <=> ADP + 1D-myo-Inositol 1,5-bis(diphosphate) 2,3,4,6-tetrakisphosphate (R08964, EC 2.7.4.24). Catalysed by inositol-hexakisphosphate/diphosphoinositol-pentakisphosphate 1-kinase: ppip5k1a, ppip5k1b.
- D-myo-Inositol 1,3-bisphosphate => Inositol 1-phosphate. D-myo-Inositol 1,3-bisphosphate + H2O <=> Inositol 1-phosphate + Orthophosphate (R03330, EC 3.1.3.64). Catalysed by myotubularin: mtm1.
- 1D-myo-Inositol 3,4,5,6-tetrakisphosphate <=> 1D-myo-Inositol 1,3,4,5,6-pentakisphosphate. ATP + 1D-myo-Inositol 3,4,5,6-tetrakisphosphate <=> ADP + 1D-myo-Inositol 1,3,4,5,6-pentakisphosphate (R03479, EC 2.7.1.134). Catalysed by inositol-1,3,4-trisphosphate 5/6-kinase / inositol-tetrakisphosphate 1-kinase: 134880236, itpk1b.
- D-Glucose 6-phosphate <=> 1D-myo-Inositol 3-phosphate (R07324, EC 5.5.1.4). Catalysed by myo-inositol-1-phosphate synthase: 134881622.

This pathway is Inositol phosphate metabolism - Eleginops maclovinus (Patagonian blennie).
KEGG pathway emac00562
Class: Metabolism > Carbohydrate metabolism

[Modules complete in this genome]
- Inositol phosphate metabolism, PI=> PIP2 => Ins(1,4,5)P3 => Ins(1,3,4,5)P4 (M00130)
- Inositol phosphate metabolism, Ins(1,3,4,5)P4 => Ins(1,3,4)P3 => myo-inositol (M00131)
- Inositol phosphate metabolism, Ins(1,3,4)P3 => phytate (M00132)
